Phospholipid metabolism in Anabaenopsis elenkinii CCIBt3563

Class: Lipid metabolism. Proteins placed by automatic annotation (unreviewed entries).

Member: acyl phosphate:glycerol-3-phosphate acyltransferase (EC 2.3.1.275). Genes: plsY (IM676_01255, A0A7S6RDM8)
  an acyl phosphate + sn-glycerol 3-phosphate = a 1-acyl-sn-glycero-3-phosphate + phosphate [RHEA:34075]
Member: phosphate acyltransferase (EC 2.3.1.274). Genes: plsX (IM676_11725, A0A7U3NLB6)
  a fatty acyl-[ACP] + phosphate = an acyl phosphate + holo-[ACP] [RHEA:42292]
